# C5-Branched dibasic acid metabolism - Pengzhenrongella phosphoraccumulans
KEGG pathway pphp00660
Organism: Pengzhenrongella phosphoraccumulans (Prokaryotes > Bacteria > Actinomycetota > Pengzhenrongella)
Projected from a reference pathway through KEGG orthologs, so not all of it need apply to this organism.
Class: Metabolism > Carbohydrate metabolism

Isoleucine biosynthesis, pyruvate => 2-oxobutanoate (module M00535, partly present):
1) Pyruvate => (R)-2-Methylmalate. Reaction R07399. No gene is listed for this step.
2) (R)-2-Methylmalate <=> 2-Methylmaleate. (R)-2-Methylmalate <=> 2-Methylmaleate + H2O (R03896, EC 4.2.1.35). Catalysed by 3-isopropylmalate/(R)-2-methylmalate dehydratase large subunit: leuC (VTA80_03900); 3-isopropylmalate/(R)-2-methylmalate dehydratase small subunit: leuD (VTA80_03895).
3) 2-Methylmaleate <=> D-erythro-3-Methylmalate. 2-Methylmaleate + H2O <=> D-erythro-3-Methylmalate (R03898, EC 4.2.1.35). Catalysed by 3-isopropylmalate/(R)-2-methylmalate dehydratase large subunit: leuC; 3-isopropylmalate/(R)-2-methylmalate dehydratase small subunit: leuD.
4) D-erythro-3-Methylmalate <=> 2-Oxobutanoate. 2-Oxobutanoate + CO2 + NADH + H+ <=> D-erythro-3-Methylmalate + NAD+ (R00994, EC 1.1.1.85). Catalysed by 3-isopropylmalate dehydrogenase: VTA80_04055.

Further reactions:
Pyruvate => Parapyruvate. Parapyruvate <=> 2 Pyruvate (R00008, EC 4.1.3.17). Catalysed by 4-hydroxy-4-methyl-2-oxoglutarate aldolase: ligK (VTA80_03115).
Pyruvate => (S)-2-Acetolactate. (S)-2-Acetolactate + CO2 <=> 2 Pyruvate (R00226, EC 2.2.1.6). Catalysed by acetolactate synthase I/II/III large subunit: VTA80_04105; acetolactate synthase I/III small subunit: ilvN (VTA80_04100).
Itaconate <=> Itaconyl-CoA. ATP + Itaconate + CoA <=> ADP + Orthophosphate + Itaconyl-CoA (R02404, EC 6.2.1.5). Catalysed by succinyl-CoA synthetase alpha subunit: sucD (VTA80_12830); succinyl-CoA synthetase beta subunit: sucC (VTA80_12825).

Other genes on the map:
VTA80_21990
